Pathway: Chlorocyclohexane and chlorobenzene degradation - Sinorhizobium kummerowiae
KEGG pathway skm00361
Organism: Sinorhizobium kummerowiae (Prokaryotes > Bacteria > Alphaproteobacteria > Sinorhizobium)
The steps and any description are KEGG's general ones. This genome's genes are matched to them by orthology.
Class: Metabolism > Xenobiotics biodegradation and metabolism

Reactions
  2,5-Dichloro-carboxymethylenebut-2-en-4-olide => 2,5-Dichloro-4-oxohex-2-enedioate. 2,5-Dichloro-carboxymethylenebut-2-en-4-olide + H2O <=> 2,5-Dichloro-4-oxohex-2-enedioate (R06835, EC 3.1.1.45). Catalysed by carboxymethylenebutenolidase: PZL22_004373.
  Chloroacetic acid => Glycolate. Chloroacetic acid + H2O <=> Glycolate + Hydrochloric acid (R05287, EC 3.8.1.2). Catalysed by 2-haloacid dehalogenase: PZL22_004539, PZL22_004585, PZL22_005232, PZL22_005307.
  cis-2-Chloro-4-carboxymethylenebut-2-en-1,4-olide => 2-Chloromaleylacetate. cis-2-Chloro-4-carboxymethylenebut-2-en-1,4-olide + H2O <=> 2-Chloromaleylacetate (R05511, EC 3.1.1.45). Catalysed by carboxymethylenebutenolidase: PZL22_004373.
  trans-4-Carboxymethylenebut-2-en-4-olide => 2-Maleylacetate. trans-4-Carboxymethylenebut-2-en-4-olide + H2O <=> 2-Maleylacetate (R06838, EC 3.1.1.45). Catalysed by carboxymethylenebutenolidase: PZL22_004373.
  cis-4-Carboxymethylenebut-2-en-4-olide => 2-Maleylacetate. cis-4-Carboxymethylenebut-2-en-4-olide + H2O <=> 2-Maleylacetate (R03893, EC 3.1.1.45). Catalysed by carboxymethylenebutenolidase: PZL22_004373.
  Protoanemonin => cis-Acetylacrylate. Protoanemonin + H2O <=> cis-Acetylacrylate (R05510, EC 3.1.1.45). Catalysed by carboxymethylenebutenolidase: PZL22_004373.
  4-Chlorocatechol => 5-Chloro-2-hydroxymuconic semialdehyde. 4-Chlorocatechol + Oxygen <=> 5-Chloro-2-hydroxymuconic semialdehyde (R05406, EC 1.13.11.2). Catalysed by catechol 2,3-dioxygenase: PZL22_004602.
  2,3,5-Trichlorodienelactone => 2,3,5-Trichloromaleylacetate. 2,3,5-Trichlorodienelactone + H2O <=> 2,3,5-Trichloromaleylacetate (R09136, EC 3.1.1.45). Catalysed by carboxymethylenebutenolidase: PZL22_004373.

Compounds on the reference map, across all species
CO2; Succinate; Catechol; Phenol; Glycolate; Hydroquinone; 2-Hydroxymuconate semialdehyde; Benzene; 4-Chlorophenol; 2-Maleylacetate; 4-Chlorocatechol; Pentachlorophenol; 2,4-Dichlorophenol; Benzene-1,2,4-triol; 3,5-Dichlorocatechol; Tetrachlorohydroquinone; 2-Chloro-cis,cis-muconate; 3-Chloro-cis,cis-muconate; 2,4-Dichlorophenoxyacetate; 2,4-Dichloro-cis,cis-muconate; cis-1,2-Dihydrobenzene-1,2-diol; cis-4-Carboxymethylenebut-2-en-4-olide; 2-Chloro-2,5-dihydro-5-oxofuran-2-acetate; cis-2-Chloro-4-carboxymethylenebut-2-en-1,4-olide; trans-2-Chloro-4-carboxymethylenebut-2-en-1,4-olide; 3-Chlorocatechol; 6-Chlorobenzene-1,2,4-triol; 2-Chloromaleylacetate; 1,2,4-Trichlorobenzene; gamma-Pentachlorocyclohexene; 1,3,4,6-Tetrachloro-1,4-cyclohexadiene; 2,4,5-Trichloro-2,5-cyclohexadiene-1-ol; 2,5-Dichloro-2,5-cyclohexadiene-1,4-diol; 2,5-Dichlorohydroquinone; Chlorohydroquinone; 2,5-Dichlorophenol; cis,cis-4-Hydroxymuconic semialdehyde; Chloroacetic acid; beta-1,2,3,4,5,6-Hexachlorocyclohexane; delta-3,4,5,6-Tetrachlorocyclohexene; Chlorobenzene; Lindane; 4-Chlorophenoxyacetate; 5-Chloro-2-hydroxymuconic semialdehyde; Protoanemonin; cis-Acetylacrylate; 1,4-Dichlorobenzene; 3,6-Dichloro-cis-1,2-dihydroxycyclohexa-3,5-diene; 3,6-Dichlorocatechol; 2,5-Dichloro-cis,cis-muconate; 2,6-Dichlorophenol; 2,6-Dichlorohydroquinone; 2,4,6-Trichlorophenol; 2,3,6-Trichlorohydroquinone; 2,4,5-Trichlorophenoxyacetic acid; 2,4,5-Trichlorophenol; 5-Chloro-1,2,4-trihydroxybenzene; 2-Hydroxy-1,4-benzoquinone; 5,6-Dichloro-1,3-cyclohexadiene; 3,4,6-Trichlorocatechol; 3,4,6-Trichloro-cis-1,2-dihydroxycyclohexa-3,5-diene; 2,3,5-Trichloro-cis,cis-muconate; 2,5-Dichloro-carboxymethylenebut-2-en-4-olide; 2,5-Dichloro-4-oxohex-2-enedioate; 2-Chloro-3-oxoadipate; 3-Chloro-cis-1,2-dihydroxycyclohexa-3,5-diene; trans-4-Carboxymethylenebut-2-en-4-olide; 2,4-Dichloroaniline; 4-Chloroaniline; beta-2,3,4,5,6-Pentachlorocyclohexanol; beta-2,3,5,6-Tetrachloro-1,4-cyclohexanediol; 3-Chloro-2-hydroxymuconic semialdehyde; 1,2,3,4-Tetrachlorobenzene; cis-Chlorobenzene dihydrodiol; Tetrachlorocatechol; Tetrachloro-cis,cis-muconate; 2,3,5-Trichlorodienelactone; 2,3,5-Trichloromaleylacetate; 2,4-Dichloro-3-oxoadipate; Chloranil; 2,6-Dichloro-p-benzoquinone; 2,5-Dichloro-p-benzoquinone; 5-Chloro-2-hydroxy-p-benzoquinone

Related pathways
  Citrate cycle (TCA cycle); Benzoate degradation; Glyoxylate and dicarboxylate metabolism
